A KEGG organism pathway
Organism: Fusobacterium pseudoperiodonticum (Prokaryotes > Bacteria > Fusobacteriota > Fusobacterium)
The steps and any description are KEGG's general ones. This genome's genes are matched to them by orthology.

[Reactions]
di-trans,poly-cis-Undecaprenyl diphosphate => di-trans,poly-cis-Undecaprenyl phosphate. di-trans,poly-cis-Undecaprenyl diphosphate + H2O <=> di-trans,poly-cis-Undecaprenyl phosphate + Orthophosphate (R05627, EC 3.6.1.27). Catalysed by undecaprenyl-diphosphatase: CTM68_07355.
CDP-glycerol + 4-O-[(2R)-1-Glycerophospho]-N-acetyl-beta-D-mannosaminyl-(1->4)-N-acetyl-alpha-D-glucosaminyl-diphospho-ditrans,octacis-undecaprenol => PolyGroP-WTA. n CDP-glycerol + 4-O-[(2R)-1-Glycerophospho]-N-acetyl-beta-D-mannosaminyl-(1->4)-N-acetyl-alpha-D-glucosaminyl-diphospho-ditrans,octacis-undecaprenol <=> n CMP + PolyGroP-WTA (R12861, EC 2.7.8.12). Catalysed by CDP-glycerol glycerophosphotransferase: CTM68_07405.

[Compounds on the reference map, across all species]
UDP-N-acetyl-alpha-D-glucosamine; Choline; D-Alanine; CDP-choline; Phosphatidylglycerol; CDP-glycerol; Choline phosphate; 1,2-Diacyl-sn-glycerol; CDP-ribitol; di-trans,poly-cis-Undecaprenyl diphosphate; UDP-2-acetamido-4-dehydro-2,6-dideoxyglucose; di-trans,poly-cis-Undecaprenyl phosphate; N-Acetyl-beta-D-mannosaminyl-(1->4)-N-acetyl-alpha-D-glucosaminyl-diphospho-ditrans,octacis-undecaprenol; UDP-D-glucose; UDP-D-galactose; UDP-N-acetyl-D-glucosamine; UDP-N-acetyl-D-galactosamine; UDP-N-acetyl-D-mannosamine; beta-GlcNAc-P-undecaprenol; N-Acetyl-alpha-D-glucosaminyl-diphospho-ditrans,octacis-undecaprenol; 4-O-[(2R)-1-Glycerophospho]-N-acetyl-beta-D-mannosaminyl-(1->4)-N-acetyl-alpha-D-glucosaminyl-diphospho-ditrans,octacis-undecaprenol; PolyGroP-WTA; alpha-Glycosylated WTA; Und-PP-GlcNAc-ManNAc-GroP-RboP; PolyRboP-WTA; beta-Glycosylated WTA; (Ala)1 (Glc)1 (GlcNAc)1 (Gro)1 (ManNAc)1 (Rib-ol)2 (*)1 (P)3 (PP-Und)1; (GlcNAc)1 (Gro)2 (ManNAc)1 (P)2 (PP-Und)1; (GlcNAc)1 (Gro)2 (ManNAc)1 (Rib-ol)1 (*)1 (P)3 (PP-Und)1; alpha-O-GlcNAcylated WTA; (Ala)1 (GlcNAc)2 (Gro)2 (ManNAc)1 (Rib-ol)1 (*)1 (P)3 (PP-Und)1; beta-O-GlcNAcylated WTA; (Ala)1 (GlcNAc)2 (Gro)2 (ManNAc)1 (Rib-ol)1 (*)1 (P)3 (PP-Und)1; (GlcNAc)2 (Gro)2 (ManNAc)1 (Rib-ol)1 (*)1 (P)3 (PP-Und)1; (Ala)1 (GlcNAc)2 (Gro)2 (ManNAc)1 (Rib-ol)1 (*)1 (P)3 (PP-Und)1; (Ala)1 (Glc)1 (GlcNAc)1 (Gro)2 (ManNAc)1 (*)1 (P)2 (PP-Und)1; beta-Glc-DAG; Glc2-DAG; GroP-Glc2DAG; Polyglycerolphosphate lipoteichoic acid; (DAG)1 (Glc)2 (GlcNAc)1 (Gro)2 (*)1 (P)2; (Ala)1 (DAG)1 (Glc)2 (GlcNAc)1 (Gro)2 (*)1 (P)2; alpha-Glc-DAG; GalGlc-DAG; GroP-Gal-Glc-DAG; Polyglycerolphosphate lipoteichoic acid; Und-P-Gal; (DAG)1 (Gal)2 (Glc)1 (Gro)2 (*)1 (P)2; (Ala)1 (DAG)1 (Gal)2 (Glc)1 (Gro)2 (*)1 (P)2; UDP-AATGal; (FucNAc4N)1 (PP-Und)1; (FucNAc4N)1 (Glc)1 (PP-Und)1; (FucNAc4N)1 (Glc)1 (Rib-ol)1 (P)1 (PP-Und)1; (FucNAc4N)1 (GalNAc)1 (Glc)1 (Rib-ol)1 (P)1 (PP-Und)1; (FucNAc4N)1 (GalNAc)2 (Glc)1 (Rib-ol)1 (P)1 (PP-Und)1; (Cho)1 (FucNAc4N)1 (GalNAc)2 (Glc)1 (Rib-ol)1 (P)2 (PP-Und)1; (Cho)2 (FucNAc4N)1 (GalNAc)2 (Glc)1 (Rib-ol)1 (P)3 (PP-Und)1; (Cho)4 (FucNAc4N)2 (GalNAc)4 (Glc)2 (Rib-ol)2 (*)1 (P)6 (PP-Und)1; (Cho)4 (DAG)1 (FucNAc4N)2 (GalNAc)4 (Glc)3 (Rib-ol)2 (*)1 (P)6

This pathway is Teichoic acid biosynthesis - Fusobacterium pseudoperiodonticum.
KEGG pathway fpd00552
Class: Metabolism > Glycan biosynthesis and metabolism

Teichoic acids (TAs) are a class of cell surface glycopolymers found in the cell wall of Gram-positive bacteria. They are anionic polymers consisting of glycerol phosphate (GroP) or ribitol phosphate (RboP) repeat units linked by phosphodiester bonds. There are two types of teichoic acids: wall teichoic acid (WTA), which is attached to peptidoglycan by a disaccharide linkage unit, and lipoteichoic acid (LTA), which is attached to the plasma membrane by the Glc-DAG anchor. The repat units of both WTA and LTA may further be modified by glycosyl residues and/or D-alanine esters, generating structural variations.

[Related pathways]
Glycerolipid metabolism; Terpenoid backbone biosynthesis
